Organism: Hymenobacter wooponensis. Proteins placed by automatic annotation (unreviewed entries).

Other members. Genes: EU557_20635 (A0A4Z0MGA3)

Pathway: alginate biosynthesis (glycan biosynthesis) in Hymenobacter wooponensis.
